L-methionine biosynthesis via de novo pathway in Muricoccus pecuniae

Class: Amino-acid biosynthesis. Proteins placed by automatic annotation (unreviewed entries).

Sub-pathway: L-homocysteine from O-succinyl-L-homoserine
Step 1 of 1. Genes: metZ (FHS87_000720, A0A840XW01)
  O-succinyl-L-homoserine + hydrogen sulfide = L-homocysteine + succinate [RHEA:27826]

Sub-pathway: L-homoserine from L-aspartate
Step 1 of 3: aspartate kinase (EC 2.7.2.4). Genes: FHS87_001994 (A0A840YJ11)
  L-aspartate + ATP = 4-phospho-L-aspartate + ADP [RHEA:23776]
Step 2 of 3: aspartate-semialdehyde dehydrogenase (EC 1.2.1.11). Genes: asd (FHS87_000260, A0A840Y088)
  L-aspartate 4-semialdehyde + phosphate + NADP(+) = 4-phospho-L-aspartate + NADPH + H(+) [RHEA:24284]

Sub-pathway: L-methionine from L-homocysteine (MetH route)
Step 1 of 1: methionine synthase (EC 2.1.1.13). Genes: FHS87_000646 (A0A840Y9H6)
  (6S)-5-methyl-5,6,7,8-tetrahydrofolate + L-homocysteine = (6S)-5,6,7,8-tetrahydrofolate + L-methionine [RHEA:11172]

Sub-pathway: O-acetyl-L-homoserine from L-homoserine
Step 1 of 1: homoserine O-acetyltransferase (EC 2.3.1.31). Genes: metXA (FHS87_003756, A0A840YH64)
  L-homoserine + acetyl-CoA = O-acetyl-L-homoserine + CoA [RHEA:13701]

Not placed at a step:
Other members. Genes: FHS87_003886 (A0A840YAT6), FHS87_003586 (A0A840YGJ3)
